Mitochondrial ABC transporters

Organism: Dictyostelium discoideum
Source: Reactome R-DDI-1369007

Inferred computationally, by protein orthology, from the curated human pathway; names of forms and residue numbers follow that pathway's proteins.

References, PMID: 17656326

Parent pathway: ABC-family protein mediated transport

Steps:

Step 1. ABC7, mABC1 and mABC2 mediate heme transport
Equation: ATP [mitochondrial matrix] + heme [mitochondrial matrix] + H2O [mitochondrial matrix] => ferroheme [cytosol] + Pi [mitochondrial matrix] + ADP [mitochondrial matrix]
Catalysed by: Heme transporters [mitochondrial inner membrane], ABC-type heme transporter activity (EC 7.6.2.5)
Where:
  heme = ferroheme b(2-)
  ferroheme = ferroheme b(2-)
  Heme transporters = any of ABC7 dimer, mABC1 dimer
  ABC7 dimer = complex of 2 ABCB7(23-752) (abcB5)
  mABC1 dimer = complex of 2 ABCB8 (abcB2)
References, PMID: 15225610, 10196363, 9878413, 15215243, 12892562, 10922475, 9883897

Members (2): abcB2, abcB5